Organism: Beta vulgaris subsp. vulgaris
Source: MapMan bin assignment (MapMan store resource 534)

Genes assigned to this bin (1):
- bv4_094950_nxzn

MapMan bin: Cell division > cell cycle organisation > chromosome segregation > centromere assembly and maintenance > histone H3 variant (CENH3)
Identifier: 13.2.3.2.3
Parent bin: Cell division > cell cycle organisation > chromosome segregation > centromere assembly and maintenance
